D-Glutamine and D-glutamate metabolism in Protochlamydia amoebophila (strain UWE25)
Subsystem of Path2Models BMID000000140221, a genome-scale metabolic model of Protochlamydia amoebophila (strain UWE25). It holds 6 reactions and 10 genes.
The model assigns no subsystems; reactions are grouped by the KEGG pathway of their KEGG reaction, so a group may be only a fragment of its pathway. Arrows are two-way because the pipeline did not curate directions.

1. UDP-N-acetylmuramoyl-L-alanine:D-glutamate ligase(ADP-forming), EC 6.3.2.9
   H(+) + ADP + phosphate + UDP-N-acetylmuramoyl-L-alanyl-D-glutamate(4-) <-> UDP-N-acetylmuramoyl-L-alaninate(3-) + ATP + D-glutamate  (intracellular)
   Genes: pc1251 or MetaCyc_GH0M_1280_MONOMER

2. glutamate racemase, EC 5.1.1.3
   L-glutamate <-> D-glutamate  (intracellular)
   Genes: pc1853 or MetaCyc_GH0M_1894_MONOMER

3. UDP-N-acetylmuramate:L-alanine ligase (ADP-forming), EC 6.3.2.8
   H(+) + UDP-N-acetylmuramoyl-L-alaninate(3-) + ADP + phosphate <-> ATP + L-alanine zwitterion + UDP-N-acetyl-alpha-D-muramate  (intracellular)
   Genes: pc1247 or MetaCyc_GH0M_1276_MONOMER

4. L-Glutamine amidohydrolase, EC 1.4.1.13, 1.4.7.1, 3.5.1.2, 3.5.1.38, 4.3.3.6, 6.3.5.4, 6.3.5.5
   H2O + L-glutamine zwitterion <-> NH4(+) + L-glutamate  (intracellular)
   Genes: pc1240 or MetaCyc_GH0M_241_MONOMER

5. L-glutamate:NAD+ oxidoreductase (deaminating), EC 1.4.1.2, 1.4.1.3, 1.4.1.4
   H2O + NAD(+) + L-glutamate <-> H(+) + NADH(2-) + NH4(+) + 2-oxoglutarate  (intracellular)
   Genes: pc1496 or pc0069

6. L-Glutamate:NADP+ oxidoreductase (deaminating), EC 1.4.1.13, 1.4.1.2, 1.4.1.3, 1.4.1.4
   H2O + NADP(+) + L-glutamate <-> H(+) + NH4(+) + 2-oxoglutarate + NADPH  (intracellular)
   Genes: pc0069 or pc1496

Genes: pc1496, pc0069, pc1247, MetaCyc_GH0M_1276_MONOMER, pc1251, MetaCyc_GH0M_1280_MONOMER, pc1853, MetaCyc_GH0M_1894_MONOMER, pc1240, MetaCyc_GH0M_241_MONOMER